Inflammatory bowel disease - Phocoena sinus (vaquita)
KEGG pathway psiu05321
Organism: Phocoena sinus (vaquita) (Eukaryotes > Animals > Mammals > Artiodactyla)
The steps and any description are KEGG's general ones. This genome's genes are matched to them by orthology.
Class: Human Diseases > Immune disease

Inflammatory bowel disease (IBD), which includes Crohn disease (CD) and ulcerative colitis (UC), is characterized by chronic inflammation of the gastrointestinal tract due to environmental and genetic factors, infectious microbes, and the dysregulated immune system. Although many environmental factors (for example, geographic locations, smoking, etc.) affect the development of IBD, the most crucial might be the luminal (external) environment of the epithelial cells. There are pathogens that are found in increasing frequency in IBD. The microbial components such as flagellin, peptidoglycan, and lipopolysaccharide are recognized by receptors such as toll-like receptors (TLRs) and nucleotide-binding oligomerization domain (NOD) proteins, and also by antigen-presenting cells (APCs) in genetically susceptible host. The TLR recognition triggers the activation of NF-kappaB, leading to an inflammatory response. APC-expressed gene NOD2 has been associated with Crohn disease. In case of mutations of NOD2, negative regulation of IL-12 production is reduced with the stimulation of muramyl dipeptide (MDP), leading to CD. In addition, the APC mediates the differentiation of naive T cells into effector T cells (Th1, Th17, Th2) and natural killer T (NKT) cells. Th1 and Th17 cells produce high levels of IFN-gamma and IL-17, -22, respectively, both of which promote CD. In contrast, Th2 cells produce IL-4, -5, -10, which together with IL-13 from NKT induce UC.

## Interactions and regulation (reference wiring, genes placed by orthology)
Key: -> activation, -| inhibition, => induced expression, =| repressed expression, --- binding, -+- dissociation, ..> indirect effect, -/- lost interaction, ... state change.
TLR5 -> NFKB1/RELA
NFKB1/RELA => TNF
TLR2 -> NFKB1/RELA
TLR4 -> NFKB1/RELA
IFNG -> IFNGR1/IFNGR2
IFNGR1/IFNGR2 -> STAT1
STAT1 => TBX21
TBX21 -| IL4; IL5 (expression)
TBX21 => IL12RB2
IL12RB2 -> STAT4
IL12RB2 => IL18R1/IL18RAP (indirect effect)
STAT4 => IL2
IL18R1/IL18RAP -> JUN; NFKB1/RELA (indirect effect)
JUN => IFNG
NFKB1/RELA => IFNG
IL18 -> IL18R1/IL18RAP
NFKB1/RELA => IL12A/IL12B
IL12A/IL12B -> IL12RB2; IL12RB1
IL12RB1 -> STAT4
IL12RB1 => IL18R1/IL18RAP (indirect effect)
TGFB1/TGFB2/TGFB3 -> SMAD2/SMAD3 (indirect effect)
IL6 -> STAT3 (indirect effect)
STAT3 => IL21
IL21 -> IL21R
IL21R -> STAT3
STAT3 -> IL23R (indirect effect)
IL23R -> STAT3
STAT3 => RORC; RORA
RORA => IL17A/IL17F; IL22
RORC => IL17A/IL17F; IL22
FOXP3 -| RORC
IL23A -> IL23R; IL12RB1
IL12RB1 -> STAT3
IL4 -> IL4R; IL2RG
IL2RG -> STAT6
STAT6 => GATA3; IL10
GATA3 => IL4 (indirect effect)
GATA3 => IL5; IL13
GATA3 -| IFNG (indirect effect)
IL4R -> STAT6
MAF => IL4
NFATC1 => IL4
TGFB1/TGFB2/TGFB3 -> FOXP3 (indirect effect)

## Genes
NFKB1 (116754222): nuclear factor NF-kappa-B p105 subunit isoform X1 [K02580]
TNF (116762489): tumor necrosis factor [K03156]
IL1A (116764634): interleukin-1 alpha [K04383]
NFATC1 (116765202): nuclear factor of activated T-cells, cytoplasmic 1 isoform X1 [K04446]
JUN (116761115): transcription factor AP-1 [K04448]
SMAD2 (116738762): mothers against decapentaplegic homolog 2 [K04500]
IL1B (116764546): interleukin-1 beta [K04519]
IFNG (116760539): interferon gamma [K04687]
STAT3 (116745657): signal transducer and activator of transcription 3 isoform X1 [K04692]
RELA (116758150): transcription factor p65 isoform X1 [K04735]
IL12RB1 (116751673): interleukin-12 receptor subunit beta-1 isoform X1 [K05063]
IL12RB2 (116764238): interleukin-12 receptor subunit beta-2 isoform X1 [K05064]
IL23R (116758432): interleukin-23 receptor [K05065]
IL2RG (116747462): cytokine receptor common subunit gamma isoform X1 [K05070]
IL4R (116740907): interleukin-4 receptor subunit alpha isoform X1 [K05071]
IL21R (116739986): interleukin-21 receptor isoform X1 [K05075]
IFNGR1 (116763420): interferon gamma receptor 1 isoform X1 [K05132]
IFNGR2 (116752565): interferon gamma receptor 2 isoform X1 [K05133]
IL18R1 (116763870): interleukin-18 receptor 1 isoform X1 [K05173]
IL18RAP (116763869): interleukin-18 receptor accessory protein isoform X1 [K05174]
IL6 (116759822): interleukin-6 isoform X1 [K05405]
IL12A (116753024): interleukin-12 subunit alpha isoform X1 [K05406]
IL12B (116751765): interleukin-12 subunit beta [K05425]
IL23A (116760221): interleukin-23 subunit alpha [K05426]
IL5 (116751662): interleukin-5 [K05428]
IL2 (116754231): interleukin-2 [K05429]
IL4 (116751393): interleukin-4 [K05430]
IL21 (116754430): interleukin 21 [K05434]
IL13 (116751685): interleukin-13 [K05435]
IL10 (116757459): interleukin-10 [K05443]
IL22 (116760942): interleukin 22 [K05445]
IL18 (116758597): interleukin 18 [K05482]
IL17A (116762571): interleukin 17A [K05489]
IL17F (116762521): interleukin 17F [K05494]
116762318: boLa class II histocompatibility antigen, DQB*0101 beta chain [K06752]
116762319: HLA class II histocompatibility antigen, DQ alpha 2 chain [K06752]
116762320: DLA class II histocompatibility antigen, DR-1 beta chain [K06752]
116762321: DLA class II histocompatibility antigen, DR-1 beta chain-like isoform X1 [K06752]
116762322: HLA class II histocompatibility antigen, DR alpha chain [K06752]
116762323: HLA class II histocompatibility antigen, DM alpha chain isoform X1 [K06752]
116762693: HLA class II histocompatibility antigen, DO beta chain [K06752]
116762836: HLA class II histocompatibility antigen, DO alpha chain-like [K06752]
116762888: HLA class II histocompatibility antigen, DM beta chain isoform X1 [K06752]
RORA (116748794): nuclear receptor ROR-alpha isoform X1 [K08532]
RORC (116741760): nuclear receptor ROR-gamma isoform X1 [K08534]
MAF (116744539): transcription factor Maf isoform X1 [K09035]
TLR2 (116754202): toll-like receptor 2 [K10159]
TLR4 (116755398): toll-like receptor 4 [K10160]
FOXP3 (116747498): forkhead box protein P3 isoform X1 [K10163]
NOD2 (116743980): nucleotide-binding oligomerization domain-containing protein 2 isoform X1 [K10165]
TBX21 (116746476): T-box transcription factor TBX21 [K10166]
TLR5 (116762648): toll-like receptor 5 [K10168]
STAT1 (116757187): signal transducer and activator of transcription 1-alpha/beta isoform X1 [K11220]
STAT4 (116757074): signal transducer and activator of transcription 4 [K11222]
STAT6 (116760337): signal transducer and activator of transcription 6 isoform X1 [K11225]
TGFB1 (116743550): transforming growth factor beta-1 proprotein isoform X1 [K13375]
TGFB2 (116747679): transforming growth factor beta-2 proprotein isoform X1 [K13376]
TGFB3 (116749145): transforming growth factor beta-3 proprotein [K13377]
GATA3 (116749071): trans-acting T-cell-specific transcription factor GATA-3 isoform X1 [K17895]
SMAD3 (116749508): mothers against decapentaplegic homolog 3 isoform X1 [K23605]
